Escherichia coli O25b:H4
========================

Carbohydrate-active enzymes of this genome, by CAZy family (locus or protein name [GenBank protein]).
Taxonomy ID: 941280
Lineage: cellular organisms; Bacteria; Pseudomonadati; Pseudomonadota; Gammaproteobacteria; Enterobacterales; Enterobacteriaceae; Escherichia; Escherichia coli
Glycoside Hydrolases (GH) in 54 proteins; GlycosylTransferases (GT) in 48 proteins; Carbohydrate Esterases (CE) in 5 proteins; Carbohydrate-Binding Modules (CBM) in 9 proteins

GH1
  WLH_01945 [ANK03206.1]
  WLH_03003 [ANK04264.1]
GH2
  WLH_00299 [ANK01560.1]
  WLH_02291 [ANK03552.1]
  WLH_04428 [ANK05689.1]
GH3
  WLH_01102 [ANK02363.1]
  WLH_05369 [ANK06630.1]
GH4
  WLH_00430 [ANK01691.1]
  WLH_03515 [ANK04776.1]
GH8
  WLH_02784 [ANK04045.1]
GH13
  WLH_00703 [ANK01964.1]
  WLH_00086 [ANK01347.1]
  WLH_02832 [ANK04093.1]
  WLH_03757 [ANK05018.1]
GH23
  WLH_01594 [ANK02855.1]
  WLH_02024 [ANK03285.1]
  WLH_05509 [ANK06770.1]
  WLH_05152 [ANK06413.1]
  WLH_04013 [ANK05274.1]
GH23+CBM50+CBM50
  WLH_04268 [ANK05529.1]
GH24
  WLH_01200 [ANK02461.1]
  WLH_00785 [ANK02046.1]
  WLH_04980 [ANK06241.1]
  WLH_05654 [ANK06915.1]
  WLH_03378 [ANK04639.1]
  WLH_05972 [ANK07233.1]
GH25
  WLH_01067 [ANK02328.1]
GH31
  WLH_04047 [ANK05308.1]
  WLH_02932 [ANK04193.1]
GH32
  WLH_01790 [ANK03051.1]
GH33
  WLH_04761 [ANK06022.1]
GH37
  WLH_02770 [ANK04031.1]
  WLH_05518 [ANK06779.1]
GH38
  WLH_04824 [ANK06085.1]
GH63
  WLH_02295 [ANK03556.1]
GH65
  WLH_00093 [ANK01354.1]
GH73
  WLH_05341 [ANK06602.1]
  WLH_02830 [ANK04091.1]
GH77
  WLH_02641 [ANK03902.1]
GH102
  WLH_01836 [ANK03097.1]
GH103
  WLH_01708 [ANK02969.1]
GH104
  WLH_01028 [ANK02289.1]
  WLH_05431 [ANK06692.1]
GH127
  WLH_02849 [ANK04110.1]
GH186
  WLH_05306 [ANK06567.1]
  WLH_00156 [ANK01417.1]
GHnc
  WLH_05805 [ANK07066.1]
  WLH_01845 [ANK03106.1]
  WLH_05358 [ANK06619.1]
GT2
  WLH_00980 [ANK02241.1]
  WLH_00948 [ANK02209.1]
  WLH_00861 [ANK02122.1]
  WLH_02786 [ANK04047.1]
  WLH_00976 [ANK02237.1]
  WLH_00953 [ANK02214.1]
  WLH_01301 [ANK02562.1]
  WLH_03882 (fragment) [ANK05143.1]
  WLH_05307 [ANK06568.1]
  WLH_05282 [ANK06543.1]
  WLH_02881 [ANK04142.1]
GT2+GT25
  WLH_04304 [ANK05565.1]
GT4
  WLH_00978 [ANK02239.1]
  WLH_00971 [ANK02232.1]
  WLH_00949 [ANK02210.1]
  WLH_00952 [ANK02213.1]
  WLH_00963 [ANK02224.1]
  WLH_02898 [ANK04159.1]
  WLH_02895 [ANK04156.1]
GT5
  WLH_02656 [ANK03917.1]
GT8
  WLH_02894 [ANK04155.1]
  WLH_02893 [ANK04154.1]
GT9
  WLH_02888 (fragment) [ANK04149.1]
  WLH_02885 [ANK04146.1]
  WLH_02889 (fragment) [ANK04150.1]
  WLH_02899 [ANK04160.1]
  WLH_02886 [ANK04147.1]
GT19
  WLH_04243 [ANK05504.1]
GT20
  WLH_00610 [ANK01871.1]
GT26
  WLH_03068 [ANK04329.1]
GT28
  WLH_04137 [ANK05398.1]
GT30
  WLH_02901 [ANK04162.1]
GT35
  WLH_02642 [ANK03903.1]
  WLH_02655 [ANK03916.1]
GT51
  WLH_02614 [ANK03875.1]
  WLH_01556 [ANK02817.1]
  WLH_02418 [ANK03679.1]
  WLH_04207 [ANK05468.1]
GT56
  WLH_03066 [ANK04327.1]
GT73
  WLH_02891 [ANK04152.1]
GT83
  WLH_01304 [ANK02565.1]
GT107+GT107
  WLH_02134 [ANK03395.1]
GT119
  WLH_04136 [ANK05397.1]
  WLH_04717 [ANK05978.1]
GT120
  WLH_03067 [ANK04328.1]
GT121
  WLH_02887 [ANK04148.1]
GT140
  WLH_02138 [ANK03399.1]
CE4+GH153
  WLH_05283 [ANK06544.1]
CE8
  WLH_04867 [ANK06128.1]
CE9
  WLH_02349 [ANK03610.1]
  WLH_04755 [ANK06016.1]
CE11
  WLH_04143 [ANK05404.1]
CBM5+CBM5+CBM5+CBM5+CBM5+GH18
  WLH_02556 [ANK03817.1]
CBM34+GH13
  WLH_04485 [ANK05746.1]
CBM48+GH13
  WLH_02659 [ANK03920.1]
  WLH_02658 [ANK03919.1]
CBM50
  WLH_01757 [ANK03018.1]
  WLH_01907 [ANK03168.1]
  WLH_01669 [ANK02930.1]
  WLH_00567 [ANK01828.1]